Urate degradation in Maritimibacter harenae

Class: Purine metabolism. Proteins placed by automatic annotation (unreviewed entries).

Other members. Genes: puuE (GQE99_01735, A0A845LV92)
